Glycerolipid metabolism in Aliivibrio sp.
Subsystem of Aliivibrio_sp__A23_bc67__testmultiplegenomes_RAST_fbamodel_SEED_model (TheMEMOLab/SalmonMicrobialGenomeAtlas_SMGA), a genome-scale metabolic model of Aliivibrio sp.. It holds 3 reactions and 8 genes.
The model file names no subsystems; reactions are grouped by the subsystem or pathway that their identifiers have in BiGG, VMH, KEGG or MetaCyc, so a group may be only a fragment of its pathway.

1. ATP:glycerol 3-phosphotransferase, EC 2.7.1.30
   ATP + Glycerol → ADP + H+ + Glycerol-3-phosphate  (cytosol_0)
   Genes: Aliivibrio_sp._A23_bc67__testmultiplegenomes.RAST.CDS.3424

2. Glycerol:NAD+ oxidoreductase, EC 1.1.1.-, 1.1.1.1, 1.1.1.21
   NAD + Glycerol ⇌ NADH + H+ + D-Glyceraldehyde  (cytosol_0)
   Genes: Aliivibrio_sp._A23_bc67__testmultiplegenomes.RAST.CDS.1792 or Aliivibrio_sp._A23_bc67__testmultiplegenomes.RAST.CDS.1898 or Aliivibrio_sp._A23_bc67__testmultiplegenomes.RAST.CDS.3632 or Aliivibrio_sp._A23_bc67__testmultiplegenomes.RAST.CDS.1899 or Aliivibrio_sp._A23_bc67__testmultiplegenomes.RAST.CDS.2098

3. D-Glyceraldehyde:NAD+ oxidoreductase, EC 1.2.1.3
   H2O + NAD + D-Glyceraldehyde → NADH + 2 H+ + Glycerate  (cytosol_0)
   Genes: Aliivibrio_sp._A23_bc67__testmultiplegenomes.RAST.CDS.1901 or Aliivibrio_sp._A23_bc67__testmultiplegenomes.RAST.CDS.1126

Genes: Aliivibrio_sp._A23_bc67__testmultiplegenomes.RAST.CDS.3424, Aliivibrio_sp._A23_bc67__testmultiplegenomes.RAST.CDS.1792, Aliivibrio_sp._A23_bc67__testmultiplegenomes.RAST.CDS.1898, Aliivibrio_sp._A23_bc67__testmultiplegenomes.RAST.CDS.3632, Aliivibrio_sp._A23_bc67__testmultiplegenomes.RAST.CDS.1899, Aliivibrio_sp._A23_bc67__testmultiplegenomes.RAST.CDS.2098, Aliivibrio_sp._A23_bc67__testmultiplegenomes.RAST.CDS.1901, Aliivibrio_sp._A23_bc67__testmultiplegenomes.RAST.CDS.1126